Organism: Rattus norvegicus (translated from human by orthology)
Evidence: text mining, prediction, high-throughput screens or automatic expansion of pathway diagrams; not curated as such by hand

Text-mined or predicted regulation:
1. Phosphorylation at Ser255 by Csnk2a2 [KEA; PMID 17570479]
2. Phosphorylation at Ser259 by Csnk1d [KEA; PMID 17570479]; Csnk2a2 [KEA; PMID 17570479]
3. Phosphorylation at Ser830 by Cdk2 [KEA; PMID 17570479]; Gsk3b [KEA; PMID 17570479]; A6JJR8 [KEA; PMID 17570479]

Target: XP+002726765
Identifier: XP_002726765